Transport, extracellular in Aliiroseovarius sediminilitoris DSM 29439
Subsystem of EMBL GEMs Aliiroseovarius sediminilitoris DSM 29439, a genome-scale metabolic model of Aliiroseovarius sediminilitoris DSM 29439. It holds 25 reactions and 11 genes.
The model file names no subsystems; reactions are grouped by the subsystem or pathway that their identifiers have in BiGG, VMH, KEGG or MetaCyc, so a group may be only a fragment of its pathway.

- Acetaldehyde [extracellular space] <=> Acetaldehyde [cytosol]. Acetaldehyde reversible transport, spontaneous (no gene).
- L-Alanine [extracellular space] + H+ [extracellular space] <=> L-Alanine [cytosol] + H+ [cytosol]. L alanine reversible transport via proton symport, encoded by WP_091428689.1.
- L-Alanine [extracellular space] + Sodium [extracellular space] => L-Alanine [cytosol] + Sodium [cytosol]. Alanine-Sodium symporter, encoded by WP_091428689.1.
- D Arabinose [extracellular space] <=> D Arabinose [cytosol]. D arabinose reversible transport, no gene assigned.
- L-Arginine [extracellular space] + H+ [extracellular space] => L-Arginine [cytosol] + H+ [cytosol]. L arganine reversible transport via proton symport, encoded by WP_091429921.1.
- L-Arginine [extracellular space] <=> L-Arginine [cytosol]. ARGtiDF, encoded by WP_091430388.1.
- Benzoate [extracellular space] <=> Benzoate [cytosol]. Benzoate transport (diffusion), spontaneous (no gene).
- CO2 [extracellular space] <=> CO2 [cytosol]. CO2 transporter via diffusion, spontaneous (no gene).
- Ethanolamine [extracellular space] <=> Ethanolamine [cytosol]. Ethanolamine transport via diffusion  extracellular, no gene assigned.
- Glycine [extracellular space] + H+ [extracellular space] <=> Glycine [cytosol] + H+ [cytosol]. Glycine reversible transport via proton symport, encoded by WP_091428689.1.
- H2O [extracellular space] <=> H2O [cytosol]. H2O transport via diffusion, spontaneous (no gene).
- Hydrogen sulfide [extracellular space] <=> Hydrogen sulfide [cytosol]. H2St, spontaneous (no gene).
- H+ [extracellular space] + Potassium [extracellular space] => H+ [cytosol] + Potassium [cytosol]. Potassium reversible transport  via proton symport, encoded by WP_091431115.1 or WP_091432615.1.
- H+ [extracellular space] + Lactose [extracellular space] <=> H+ [cytosol] + Lactose [cytosol]. Lactose transport via proton symport, no gene assigned.
- L-Lysine [extracellular space] <=> L-Lysine [cytosol]. LYStiDF, encoded by WP_091430388.1.
- H+ [extracellular space] + Melibiose [extracellular space] => H+ [cytosol] + Melibiose [cytosol]. Melibiose transport in via symport, no gene assigned.
- Sodium [cytosol] + H+ [extracellular space] => H+ [cytosol] + Sodium [extracellular space]. Sodium proton antiporter  HNA is 11, encoded by WP_091430794.1 or WP_091433126.1.
- Ammonium [extracellular space] <=> Ammonium [cytosol]. Ammonia reversible transport, encoded by WP_091431722.1 (can also be spontaneous).
- O2 [extracellular space] <=> O2 [cytosol]. O2 transport  diffusion, spontaneous (no gene).
- Ornithine [extracellular space] <=> Ornithine [cytosol]. Ornithine transport via diffusion, encoded by WP_091430388.1.
- H+ [extracellular space] + Phosphate [extracellular space] <=> H+ [cytosol] + Phosphate [cytosol]. Phosphate reversible transport via symport, encoded by WP_091429638.1.
- Pyridoxine [extracellular space] <=> Pyridoxine [cytosol]. Pyridoxine transport via diffusion, no gene assigned.
- 2 Sodium [extracellular space] + Sulfate [extracellular space] => 2 Sodium [cytosol] + Sulfate [cytosol]. SO4t4 2, encoded by WP_091428313.1.
- Spermidine [cytosol] + H+ [extracellular space] => H+ [cytosol] + Spermidine [extracellular space]. Spermidine transport out via proton antiport, encoded by WP_091428597.1.
- H+ [extracellular space] + Succinate [extracellular space] <=> H+ [cytosol] + Succinate [cytosol]. Succinate transport via proton symport, no gene assigned.

Genes: WP_091428689.1, WP_091429921.1, WP_091430388.1, WP_091431115.1, WP_091432615.1, WP_091430794.1, WP_091433126.1, WP_091431722.1, WP_091429638.1, WP_091428313.1, WP_091428597.1